Cytoskeleton organisation > plastid movement > actin filament reorganisation factor (JAC1)
Cucumis sativus L., MapMan bin assignment (PLAZA 5.0)

Identifier: 20.5.6
Parent bin: Cytoskeleton organisation > plastid movement

Genes assigned to this bin (1):
- CsaV3_3G044920
